# RNA processing > pre-mRNA splicing > spliceosome assembly and disassembly > RNA helicase activities > RNA helicase (Prp5)

Organism: Oryza sativa ssp. japonica
Source: MapMan bin assignment (PLAZA 5.0)

Genes assigned to this bin (2):
- LOC4344682 (DEAD-box ATP-dependent RNA helicase 45)
- LOC4344716 (DEAD-box ATP-dependent RNA helicase 42-like)

Identifier: 16.2.7.1.2
Parent bin: RNA processing > pre-mRNA splicing > spliceosome assembly and disassembly > RNA helicase activities
